Secondary metabolism > phenolics > flavonoid biosynthesis > flavonol glycosides > flavonol-3-O-glycoside rhamnosyltransferase
Cucumis sativus, MapMan bin assignment (MapMan store resource 536)

Identifier: 9.2.2.7.3
Parent bin: Secondary metabolism > phenolics > flavonoid biosynthesis > flavonol glycosides

Genes assigned to this bin (1):
- csav3_3g030550
